EMBL GEMs Nocardia cummidelens NBRC 100378: Glycerophospholipid metabolism
Organism: Nocardia cummidelens NBRC 100378
70 reactions and 22 genes.
The model file names no subsystems; reactions are grouped by the subsystem or pathway that their identifiers have in BiGG, VMH, KEGG or MetaCyc, so a group may be only a fragment of its pathway.

1. 2-acyl-glycerophospho-ethanolamine acyltransferase (n-C12:0) (2AGPEAT120)
   2-Acyl-sn-glycero-3-phosphoethanolamine (n-C12:0) + ATP + Dodecanoate (n-C12:0) → AMP + Phosphatidylethanolamine (didodecanoyl, n-C12:0) + Diphosphate  (cytosol)
   Genes: OHS03_RS16720 [WP_056810461_1] or WP_063003074.1

2. 2-acyl-glycerophospho-ethanolamine acyltransferase (n-C14:0) (2AGPEAT140)
   2-Acyl-sn-glycero-3-phosphoethanolamine (n-C14:0) + ATP + Tetradecanoate (n-C14:0) → AMP + Phosphatidylethanolamine (ditetradecanoyl, n-C14:0) + Diphosphate  (cytosol)
   Genes: OHS03_RS16720 [WP_056810461_1] or WP_063003074.1

3. 2-acyl-glycerophospho-glycerol acyltransferase (n-C12:0) (2AGPGAT120)
   2-Acyl-sn-glycero-3-phosphoglycerol (n-C12:0) + ATP + Dodecanoate (n-C12:0) → AMP + Phosphatidylglycerol (didodecanoyl, n-C12:0) + Diphosphate  (cytosol)
   Genes: OHS03_RS16720 [WP_056810461_1] or WP_063003074.1

4. 2-acyl-glycerophospho-glycerol acyltransferase (n-C14:0) (2AGPGAT140)
   2-Acyl-sn-glycero-3-phosphoglycerol (n-C14:0) + ATP + Tetradecanoate (n-C14:0) → AMP + Phosphatidylglycerol (ditetradecanoyl, n-C14:0) + Diphosphate  (cytosol)
   Genes: OHS03_RS16720 [WP_056810461_1] or WP_063003074.1

5. Lysophospholipase L2 (2-acylglycerophosphotidate, n-C14:1) (LPLIPAL2A141), EC 3.1.1.5
   2-tetradec-7-enoyl-sn-glycerol 3-phosphate + H2O → Glycerol 3-phosphate + 2 H+ + Tetradecenoate (n-C14:1)  (cytosol)

6. Glycerol-3-phosphate acyltransferase (C14:1) (G3PAT141), EC 2.3.1.15
   Glycerol 3-phosphate + Cis-tetradec-7-enoyl-[acyl-carrier protein] (n-C14:1) → 1-tetradec-7-enoyl-sn-glycerol 3-phosphate + Acyl carrier protein  (cytosol)

7. 1-tetradec-7-enoyl-sn-glycerol 3-phosphate O-acyltransferase (n-C14:1) (AGPAT141), EC 2.3.1.51
   1-tetradec-7-enoyl-sn-glycerol 3-phosphate + Cis-tetradec-7-enoyl-[acyl-carrier protein] (n-C14:1) → Acyl carrier protein + 1,2-ditetradec-7-enoyl-sn-glycerol 3-phosphate  (cytosol)
   Genes: OHS03_RS25440 [WP_056814491_1]

8. Glycerol-3-phosphate acyltransferase (C16:0) (G3PAT160), EC 2.3.1.15
   Glycerol 3-phosphate + Palmitoyl-ACP (n-C16:0ACP) → 1-hexadecanoyl-sn-glycerol 3-phosphate + Acyl carrier protein  (cytosol)
   Genes: WP_056818677.1

9. 1-hexadecanoyl-sn-glycerol 3-phosphate O-acyltransferase (n-C16:0) (AGPAT160), EC 2.3.1.51
   1-hexadecanoyl-sn-glycerol 3-phosphate + Palmitoyl-ACP (n-C16:0ACP) → Acyl carrier protein + 1,2-dihexadecanoyl-sn-glycerol 3-phosphate  (cytosol)
   Genes: OHS03_RS25440 [WP_056814491_1] or WP_056816594.1 or WP_063004809.1

10. CDP-diacylglycerol synthetase (n-C16:0) (DASYN160), EC 2.7.7.41
   CTP + H+ + 1,2-dihexadecanoyl-sn-glycerol 3-phosphate → CDP-1,2-dihexadecanoylglycerol + Diphosphate  (cytosol)
   Genes: WP_063004343.1 or WP_063004534.1

11. CDPPT160
   CDP-1,2-dihexadecanoylglycerol + Myo-Inositol → CMP + H+ + Phosphatidyl 1D myo inositol  (cytosol)
   Genes: pgsA [WP_056810866_1]

12. Phosphatidylglycerol synthase (n-C16:0) (PGSA160), EC 2.7.8.5
   CDP-1,2-dihexadecanoylglycerol + Glycerol 3-phosphate → CMP + H+ + Phosphatidylglycerophosphate (dihexadecanoyl, n-C16:0)  (cytosol)
   Genes: WP_063004514.1 or WP_082844322.1

13. Phosphatidylserine syntase (n-C16:0) (PSSA160), EC 2.7.8.8
   CDP-1,2-dihexadecanoylglycerol + L-Serine → CMP + H+ + Phosphatidylserine (dihexadecanoyl, n-C16:0)  (cytosol)
   Genes: WP_056814803.1

14. Phosphatidylserine decarboxylase (n-C16:0) (PSD160), EC 4.1.1.65
   H+ + Phosphatidylserine (dihexadecanoyl, n-C16:0) → CO2 + Phosphatidylethanolamine (dihexadecanoyl, n-C16:0)  (cytosol)
   Genes: OHS03_RS26100 [WP_063004109_1]

15. Phosphatidate phosphatase (n-C16:0) (PAPA160), EC 3.1.3.4
   H2O + 1,2-dihexadecanoyl-sn-glycerol 3-phosphate → 1,2-Diacyl-sn-glycerol (dihexadecanoyl, n-C16:0) + Phosphate  (cytosol)
   Genes: WP_063005069.1

16. Diacylglycerol kinase (n-C16:0) (DAGK160), EC 2.7.1.107
   1,2-Diacyl-sn-glycerol (dihexadecanoyl, n-C16:0) + ATP → ADP + H+ + 1,2-dihexadecanoyl-sn-glycerol 3-phosphate  (cytosol)
   Genes: WP_056814502.1

17. Glycerol-3-phosphate acyltransferase (C16:1) (G3PAT161), EC 2.3.1.15
   Glycerol 3-phosphate + Cis-hexadec-9-enoyl-[acyl-carrier protein] (n-C16:1) → 1-hexadec-9-enoyl-sn-glycerol 3-phosphate + Acyl carrier protein  (cytosol)

18. 1-hexadec-7-enoyl-sn-glycerol 3-phosphate O-acyltransferase (n-C16:1) (AGPAT161), EC 2.3.1.51
   1-hexadec-9-enoyl-sn-glycerol 3-phosphate + Cis-hexadec-9-enoyl-[acyl-carrier protein] (n-C16:1) → Acyl carrier protein + 1,2-dihexadec-9-enoyl-sn-glycerol 3-phosphate  (cytosol)
   Genes: OHS03_RS25440 [WP_056814491_1]

19. CDP-diacylglycerol synthetase (n-C16:1) (DASYN161), EC 2.7.7.41
   CTP + H+ + 1,2-dihexadec-9-enoyl-sn-glycerol 3-phosphate → CDP-1,2-dihexadec-9-enoylglycerol + Diphosphate  (cytosol)
   Genes: WP_063004534.1

20. Phosphatidylglycerol synthase (n-C16:1) (PGSA161), EC 2.7.8.5
   CDP-1,2-dihexadec-9-enoylglycerol + Glycerol 3-phosphate → CMP + H+ + Phosphatidylglycerophosphate (dihexadec-9-enoyl, n-C16:1)  (cytosol)

21. Glycerol-3-phosphate acyltransferase (C18:0) (G3PAT180), EC 2.3.1.15
   Glycerol 3-phosphate + Octadecanoyl-ACP (n-C18:0ACP) → 1-octadecanoyl-sn-glycerol 3-phosphate + Acyl carrier protein  (cytosol)

22. 1-octadecanoyl-sn-glycerol 3-phosphate O-acyltransferase (n-C18:0) (AGPAT180), EC 2.3.1.51
   1-octadecanoyl-sn-glycerol 3-phosphate + Octadecanoyl-ACP (n-C18:0ACP) → Acyl carrier protein + 1,2-dioctadecanoyl-sn-glycerol 3-phosphate  (cytosol)
   Genes: OHS03_RS25440 [WP_056814491_1]

23. CDP-diacylglycerol synthetase (n-C18:0) (DASYN180), EC 2.7.7.41
   CTP + H+ + 1,2-dioctadecanoyl-sn-glycerol 3-phosphate → CDP-1,2-dioctadecanoylglycerol + Diphosphate  (cytosol)
   Genes: WP_063004534.1

24. Phosphatidylserine syntase (n-C18:0) (PSSA180), EC 2.7.8.8
   CDP-1,2-dioctadecanoylglycerol + L-Serine → CMP + H+ + Phosphatidylserine (dioctadecanoyl, n-C18:0)  (cytosol)
   Genes: WP_056814803.1

25. Phosphatidylserine decarboxylase (n-C18:0) (PSD180), EC 4.1.1.65
   H+ + Phosphatidylserine (dioctadecanoyl, n-C18:0) → CO2 + Phosphatidylethanolamine (dioctadecanoyl, n-C18:0)  (cytosol)
   Genes: OHS03_RS26100 [WP_063004109_1]

26. Glycerol-3-phosphate acyltransferase (C18:1) (G3PAT181), EC 2.3.1.15
   Glycerol 3-phosphate + Cis-octadec-11-enoyl-[acyl-carrier protein] (n-C18:1) → 1-octadec-11-enoyl-sn-glycerol 3-phosphate + Acyl carrier protein  (cytosol)

27. 1-octadec-7-enoyl-sn-glycerol 3-phosphate O-acyltransferase (n-C18:1) (AGPAT181), EC 2.3.1.51
   1-octadec-11-enoyl-sn-glycerol 3-phosphate + Cis-octadec-11-enoyl-[acyl-carrier protein] (n-C18:1) → Acyl carrier protein + 1,2-dioctadec-11-enoyl-sn-glycerol 3-phosphate  (cytosol)
   Genes: OHS03_RS25440 [WP_056814491_1]

28. CDP-diacylglycerol synthetase (n-C18:1) (DASYN181), EC 2.7.7.41
   CTP + H+ + 1,2-dioctadec-11-enoyl-sn-glycerol 3-phosphate → CDP-1,2-dioctadec-11-enoylglycerol + Diphosphate  (cytosol)
   Genes: WP_063004534.1

29. Phosphatidylglycerol synthase (n-C18:1) (PGSA181), EC 2.7.8.5
   CDP-1,2-dioctadec-11-enoylglycerol + Glycerol 3-phosphate → CMP + H+ + Phosphatidylglycerophosphate (dioctadec-11-enoyl, n-C18:1)  (cytosol)

30. Glycerol-3-phosphate dehydrogenase (NAD) (G3PD1), EC 1.1.1.94
   Glycerol 3-phosphate + NAD+ ⇌ Dihydroxyacetone phosphate + H+ + NADH  (cytosol)
   Genes: OHS03_RS19910 [WP_056811965_1] or WP_056819177.1 or WP_063003509.1 or WP_063005662.1

31. 2-acyl-glycerophospho-ethanolamine acyltransferase (n-C14:1) (2AGPEAT141)
   2-Acyl-sn-glycero-3-phosphoethanolamine (n-C14:1) + ATP + Tetradecenoate (n-C14:1) → AMP + Phosphatidylethanolamine (ditetradec-7-enoyl, n-C14:1) + Diphosphate  (cytosol)
   Genes: OHS03_RS16720 [WP_056810461_1] or WP_063003074.1

32. 2-acyl-glycerophospho-glycerol acyltransferase (n-C14:1) (2AGPGAT141)
   2-Acyl-sn-glycero-3-phosphoglycerol (n-C14:1) + ATP + Tetradecenoate (n-C14:1) → AMP + Phosphatidylglycerol (ditetradec-7-enoyl, n-C14:1) + Diphosphate  (cytosol)
   Genes: OHS03_RS16720 [WP_056810461_1] or WP_063003074.1

33. Lysophospholipase L2 (2-acylglycerophosphoethanolamine, n-C16:0) (LPLIPAL2E160), EC 3.1.1.5
   2-Acyl-sn-glycero-3-phosphoethanolamine (n-C16:0) + H2O → Sn-Glycero-3-phosphoethanolamine + H+ + Hexadecanoate (n-C16:0)  (cytosol)
   Genes: WP_063006117.1

34. Glycerophosphodiester phosphodiesterase (Glycerophosphoethanolamine) (GPDDA2), EC 3.1.4.46
   Sn-Glycero-3-phosphoethanolamine + H2O → Ethanolamine + Glycerol 3-phosphate + H+  (cytosol)
   Genes: WP_056822465.1 or WP_084466161.1

35. 2-acyl-glycerophospho-ethanolamine acyltransferase (n-C16:0) (2AGPEAT160), EC 2.3.1.40
   2-Acyl-sn-glycero-3-phosphoethanolamine (n-C16:0) + ATP + Hexadecanoate (n-C16:0) → AMP + Phosphatidylethanolamine (dihexadecanoyl, n-C16:0) + Diphosphate  (cytosol)
   Genes: OHS03_RS16720 [WP_056810461_1] or WP_063003074.1

36. 2-acyl-glycerophospho-glycerol acyltransferase (n-C16:0) (2AGPGAT160)
   2-Acyl-sn-glycero-3-phosphoglycerol (n-C16:0) + ATP + Hexadecanoate (n-C16:0) → AMP + Phosphatidylglycerol (dihexadecanoyl, n-C16:0) + Diphosphate  (cytosol)
   Genes: OHS03_RS16720 [WP_056810461_1] or WP_063003074.1

37. Lysophospholipase L2 (2-acylglycerophosphoethanolamine, n-C18:0) (LPLIPAL2E180), EC 3.1.1.5
   2-Acyl-sn-glycero-3-phosphoethanolamine (n-C18:0) + H2O → Sn-Glycero-3-phosphoethanolamine + H+ + Octadecanoate (n-C18:0)  (cytosol)
   Genes: WP_063006117.1

38. 2-acyl-glycerophospho-ethanolamine acyltransferase (n-C18:0) (2AGPEAT180), EC 2.3.1.40
   2-Acyl-sn-glycero-3-phosphoethanolamine (n-C18:0) + ATP + Octadecanoate (n-C18:0) → AMP + Phosphatidylethanolamine (dioctadecanoyl, n-C18:0) + Diphosphate  (cytosol)
   Genes: OHS03_RS16720 [WP_056810461_1] or WP_063003074.1

39. 2-acyl-glycerophospho-glycerol acyltransferase (n-C18:0) (2AGPGAT180)
   2-Acyl-sn-glycero-3-phosphoglycerol (n-C18:0) + ATP + Octadecanoate (n-C18:0) → AMP + Phosphatidylglycerol (dioctadecanoyl, n-C18:0) + Diphosphate  (cytosol)
   Genes: OHS03_RS16720 [WP_056810461_1] or WP_063003074.1

40. Lysophospholipase L2 (2-acylglycerophosphoglycerol, n-C16:0) (LPLIPAL2G160)
   2-Acyl-sn-glycero-3-phosphoglycerol (n-C16:0) + H2O → Glycerophosphoglycerol + H+ + Hexadecanoate (n-C16:0)  (cytosol)

41. Glycerophosphodiester phosphodiesterase (Glycerophosphoglycerol) (GPDDA4), EC 3.1.4.46
   Glycerophosphoglycerol + H2O → Glycerol + Glycerol 3-phosphate + H+  (cytosol)
   Genes: WP_084466161.1

42. Lysophospholipase L2 (2-acylglycerophosphoglycerol, n-C16:1) (LPLIPAL2G161)
   2-Acyl-sn-glycero-3-phosphoglycerol (n-C16:1) + H2O → Glycerophosphoglycerol + H+ + Hexadecenoate (n-C16:1)  (cytosol)

43. 2-acyl-glycerophospho-ethanolamine acyltransferase (n-C16:1) (2AGPEAT161)
   2-Acyl-sn-glycero-3-phosphoethanolamine (n-C16:1) + ATP + Hexadecenoate (n-C16:1) → AMP + Phosphatidylethanolamine (dihexadec-9enoyl, n-C16:1) + Diphosphate  (cytosol)
   Genes: OHS03_RS16720 [WP_056810461_1] or WP_063003074.1

44. 2-acyl-glycerophospho-glycerol acyltransferase (n-C16:1) (2AGPGAT161)
   2-Acyl-sn-glycero-3-phosphoglycerol (n-C16:1) + ATP + Hexadecenoate (n-C16:1) → AMP + Phosphatidylglycerol (dihexadec-9-enoyl, n-C16:1) + Diphosphate  (cytosol)
   Genes: OHS03_RS16720 [WP_056810461_1] or WP_063003074.1

45. Lysophospholipase L2 (2-acylglycerophosphoglycerol, n-C18:1) (LPLIPAL2G181)
   2-Acyl-sn-glycero-3-phosphoglycerol (n-C18:1) + H2O → Glycerophosphoglycerol + H+ + Octadecenoate (n-C18:1)  (cytosol)

46. 2-acyl-glycerophospho-ethanolamine acyltransferase (n-C18:1) (2AGPEAT181)
   2-Acyl-sn-glycero-3-phosphoethanolamine (n-C18:1) + ATP + Octadecenoate (n-C18:1) → AMP + Phosphatidylethanolamine (dioctadec-11-enoyl, n-C18:1) + Diphosphate  (cytosol)
   Genes: OHS03_RS16720 [WP_056810461_1] or WP_063003074.1

47. 2-acyl-glycerophospho-glycerol acyltransferase (n-C18:1) (2AGPGAT181)
   2-Acyl-sn-glycero-3-phosphoglycerol (n-C18:1) + ATP + Octadecenoate (n-C18:1) → AMP + Phosphatidylglycerol (dioctadec-11-enoyl, n-C18:1) + Diphosphate  (cytosol)
   Genes: OHS03_RS16720 [WP_056810461_1] or WP_063003074.1

48. Phosphatidate phosphatase (periplasmic, n-C16:0) (PAPA160pp), EC 3.1.3.4
   H2O + 1,2-dihexadecanoyl-sn-glycerol 3-phosphate → 1,2-Diacyl-sn-glycerol (dihexadecanoyl, n-C16:0) + Phosphate  (periplasm)

49. Phosphatidylglycerol phosphate phosphatase (periplasm, n-C16:0) (PGPP160pp), EC 3.1.3.27
   H2O + Phosphatidylglycerophosphate (dihexadecanoyl, n-C16:0) → Phosphatidylglycerol (dihexadecanoyl, n-C16:0) + Phosphate  (periplasm)

50. Phospholipase A1 (phosphatidylglycerol, n-C16:0) (periplasm) (PLIPA1G160pp)
   H2O + Phosphatidylglycerol (dihexadecanoyl, n-C16:0) → 2-Acyl-sn-glycero-3-phosphoglycerol (n-C16:0) + H+ + Hexadecanoate (n-C16:0)  (periplasm)

51. Phosphatidylglycerol phosphate phosphatase (periplasm, n-C16:1) (PGPP161pp), EC 3.1.3.27
   H2O + Phosphatidylglycerophosphate (dihexadec-9-enoyl, n-C16:1) → Phosphatidylglycerol (dihexadec-9-enoyl, n-C16:1) + Phosphate  (periplasm)

52. Phospholipase A1 (phosphatidylglycerol, n-C16:1) (periplasm) (PLIPA1G161pp)
   H2O + Phosphatidylglycerol (dihexadec-9-enoyl, n-C16:1) → 2-Acyl-sn-glycero-3-phosphoglycerol (n-C16:1) + H+ + Hexadecenoate (n-C16:1)  (periplasm)

53. Phosphatidylglycerol phosphate phosphatase (periplasm, n-C18:1) (PGPP181pp), EC 3.1.3.27
   H2O + Phosphatidylglycerophosphate (dioctadec-11-enoyl, n-C18:1) → Phosphatidylglycerol (dioctadec-11-enoyl, n-C18:1) + Phosphate  (periplasm)

54. Phospholipase A1 (phosphatidylglycerol, n-C18:1) (periplasm) (PLIPA1G181pp)
   H2O + Phosphatidylglycerol (dioctadec-11-enoyl, n-C18:1) → 2-Acyl-sn-glycero-3-phosphoglycerol (n-C18:1) + H+ + Octadecenoate (n-C18:1)  (periplasm)

55. Phospholipase A1 (phosphatidate, n-C14:1) (periplasm) (PLIPA1A141pp), EC 3.1.1.32
   H2O + 1,2-ditetradec-7-enoyl-sn-glycerol 3-phosphate → 2-tetradec-7-enoyl-sn-glycerol 3-phosphate + Tetradecenoate (n-C14:1)  (periplasm)

56. Phospholipase A1 (phosphatidylethanolamine, n-C12:0) (periplasm) (PLIPA1E120pp)
   H2O + Phosphatidylethanolamine (didodecanoyl, n-C12:0) → 2-Acyl-sn-glycero-3-phosphoethanolamine (n-C12:0) + Dodecanoate (n-C12:0) + H+  (periplasm)

57. Phospholipase A1 (phosphatidylethanolamine, n-C14:0) (periplasm) (PLIPA1E140pp)
   H2O + Phosphatidylethanolamine (ditetradecanoyl, n-C14:0) → 2-Acyl-sn-glycero-3-phosphoethanolamine (n-C14:0) + H+ + Tetradecanoate (n-C14:0)  (periplasm)

58. Phospholipase A1 (phosphatidylethanolamine, n-C14:1) (periplasm) (PLIPA1E141pp)
   H2O + Phosphatidylethanolamine (ditetradec-7-enoyl, n-C14:1) → 2-Acyl-sn-glycero-3-phosphoethanolamine (n-C14:1) + H+ + Tetradecenoate (n-C14:1)  (periplasm)

59. Phospholipase A1 (phosphatidylethanolamine, n-C16:0) (periplasm) (PLIPA1E160pp), EC 3.1.1.32
   H2O + Phosphatidylethanolamine (dihexadecanoyl, n-C16:0) → 2-Acyl-sn-glycero-3-phosphoethanolamine (n-C16:0) + H+ + Hexadecanoate (n-C16:0)  (periplasm)

60. Phospholipase A1 (phosphatidylethanolamine, n-C16:1) (periplasm) (PLIPA1E161pp)
   H2O + Phosphatidylethanolamine (dihexadec-9enoyl, n-C16:1) → 2-Acyl-sn-glycero-3-phosphoethanolamine (n-C16:1) + H+ + Hexadecenoate (n-C16:1)  (periplasm)

61. Phospholipase A1 (phosphatidylethanolamine, n-C18:0) (periplasm) (PLIPA1E180pp), EC 3.1.1.32
   H2O + Phosphatidylethanolamine (dioctadecanoyl, n-C18:0) → 2-Acyl-sn-glycero-3-phosphoethanolamine (n-C18:0) + H+ + Octadecanoate (n-C18:0)  (periplasm)

62. Phospholipase A1 (phosphatidylethanolamine, n-C18:1) (periplasm) (PLIPA1E181pp)
   H2O + Phosphatidylethanolamine (dioctadec-11-enoyl, n-C18:1) → 2-Acyl-sn-glycero-3-phosphoethanolamine (n-C18:1) + H+ + Octadecenoate (n-C18:1)  (periplasm)

63. Phospholipase A1 (phosphatidylglycerol, n-C12:0) (periplasm) (PLIPA1G120pp)
   H2O + Phosphatidylglycerol (didodecanoyl, n-C12:0) → 2-Acyl-sn-glycero-3-phosphoglycerol (n-C12:0) + Dodecanoate (n-C12:0) + H+  (periplasm)

64. Phospholipase A1 (phosphatidylglycerol, n-C14:0) (periplasm) (PLIPA1G140pp)
   H2O + Phosphatidylglycerol (ditetradecanoyl, n-C14:0) → 2-Acyl-sn-glycero-3-phosphoglycerol (n-C14:0) + H+ + Tetradecanoate (n-C14:0)  (periplasm)

65. Phospholipase A1 (phosphatidylglycerol, n-C14:1) (periplasm) (PLIPA1G141pp)
   H2O + Phosphatidylglycerol (ditetradec-7-enoyl, n-C14:1) → 2-Acyl-sn-glycero-3-phosphoglycerol (n-C14:1) + H+ + Tetradecenoate (n-C14:1)  (periplasm)

66. Phospholipase A1 (phosphatidylglycerol, n-C18:0) (periplasm) (PLIPA1G180pp)
   H2O + Phosphatidylglycerol (dioctadecanoyl, n-C18:0) → 2-Acyl-sn-glycero-3-phosphoglycerol (n-C18:0) + H+ + Octadecanoate (n-C18:0)  (periplasm)

67. CDP-Diacylglycerol pyrophostatase (C16:0, C19:0) (CDAPPA160190)
   H2O + Cdp diacylglycerol (C16:0, C19:0) → CMP + 2 H+ + 1,2-sn-glycerol 3-phosphate  (cytosol)

68. CDP-diacylglycerol synthetase (C16:0, C19:0) (DASYN160190)
   CTP + H+ + 1,2-sn-glycerol 3-phosphate → Diphosphate + Cdp diacylglycerol (C16:0, C19:0)  (cytosol)
   Genes: WP_063004343.1

69. CDAPPA190
   H2O + Cdp diacylglycerol (C19:0, C19:0) → CMP + 2 H+ + 1,2-sn-glycerol 3-phosphate  (cytosol)

70. DASYN190190
   CTP + H+ + 1,2-sn-glycerol 3-phosphate → Diphosphate + Cdp diacylglycerol (C19:0, C19:0)  (cytosol)
   Genes: WP_063004343.1